Phytohormone action > cytokinin > conjugation and degradation
Spirodela polyrhiza, MapMan bin assignment (MapMan store resource 545)

Identifier: 11.4.3
Parent bin: Phytohormone action > cytokinin
Child terms with annotated genes: Phytohormone action > cytokinin > conjugation and degradation > zeatin O-glucosyltransferase (ZOG) (1); Phytohormone action > cytokinin > conjugation and degradation > cytokinin dehydrogenase (CKX) (7)

Phytohormone action > cytokinin > conjugation and degradation > zeatin O-glucosyltransferase (ZOG) (1):
- spipo1g0015000

Phytohormone action > cytokinin > conjugation and degradation > cytokinin dehydrogenase (CKX) (7):
spipo15g0046300 spipo1g0049000 spipo21g0024300 spipo2g0050700 spipo6g0035500 spipo8g0035900 spipo8g0036100
